L-lysine biosynthesis via DAP pathway in Flavobacterium pectinovorum

Class: Amino-acid biosynthesis. Proteins placed by automatic annotation (unreviewed entries).

Sub-pathway: (S)-tetrahydrodipicolinate from L-aspartate
Step 1 of 4: aspartate kinase (EC 2.7.2.4). Genes: EAH81_15325 (A0A502EMY3)
  L-aspartate + ATP = 4-phospho-L-aspartate + ADP [RHEA:23776]
Step 1 of 4: aspartate kinase (EC 2.7.2.4); homoserine dehydrogenase (EC 1.1.1.3). Genes: EAH81_14110 (A0A502EQJ6), EAH81_05525 (A0A502F577)
  L-aspartate + ATP = 4-phospho-L-aspartate + ADP [RHEA:23776]
  L-homoserine + NAD(+) = L-aspartate 4-semialdehyde + NADH + H(+) [RHEA:15757]
  L-homoserine + NADP(+) = L-aspartate 4-semialdehyde + NADPH + H(+) [RHEA:15761]
Step 2 of 4: aspartate-semialdehyde dehydrogenase (EC 1.2.1.11). Genes: asd (EAH81_10250, A0A502EX33)
  L-aspartate 4-semialdehyde + phosphate + NADP(+) = 4-phospho-L-aspartate + NADPH + H(+) [RHEA:24284]
Step 3 of 4: 4-hydroxy-tetrahydrodipicolinate synthase (EC 4.3.3.7). Genes: dapA (EAH81_00045, A0A502F572)
  L-aspartate 4-semialdehyde + pyruvate = (2S,4S)-4-hydroxy-2,3,4,5-tetrahydrodipicolinate + H2O + H(+) [RHEA:34171]
Step 4 of 4: 4-hydroxy-tetrahydrodipicolinate reductase (EC 1.17.1.8). Genes: dapB (EAH81_13175, A0A502ETW6)
  (S)-2,3,4,5-tetrahydrodipicolinate + NAD(+) + H2O = (2S,4S)-4-hydroxy-2,3,4,5-tetrahydrodipicolinate + NADH + H(+) [RHEA:35323]
  (S)-2,3,4,5-tetrahydrodipicolinate + NADP(+) + H2O = (2S,4S)-4-hydroxy-2,3,4,5-tetrahydrodipicolinate + NADPH + H(+) [RHEA:35331]

Sub-pathway: DL-2,6-diaminopimelate from LL-2,6-diaminopimelate
Step 1 of 1: diaminopimelate epimerase (EC 5.1.1.7). Genes: dapF (EAH81_08255, A0A502EZ77)
  (2S,6S)-2,6-diaminopimelate = meso-2,6-diaminopimelate [RHEA:15393]

Sub-pathway: L-lysine from DL-2,6-diaminopimelate
Step 1 of 1: diaminopimelate decarboxylase (EC 4.1.1.20). Genes: lysA (EAH81_08765, A0A502EYU3)
  meso-2,6-diaminopimelate + H(+) = L-lysine + CO2 [RHEA:15101]
